# Cornified envelope formation - Gemmatirosa kalamazoonensis
KEGG pathway gba04382
Organism: Gemmatirosa kalamazoonensis (Prokaryotes > Bacteria > Gemmatimonadota > Gemmatirosa)
Genes are placed on KEGG's reference pathway by orthology. The organism may not use every step.
Class: Organismal Systems > Development and regeneration

Genes:
* J421_0795: aminotransferase class I and II [K00654; EC 2.3.1.50]
* J421_2010: short-chain dehydrogenase/reductase SDR [K04708; EC 1.1.1.102]
* J421_3546: Histidine ammonia-lyase [K01745; EC 4.3.1.3]
